Organism: Cucumis sativus
Source: MapMan bin assignment (MapMan store resource 536)

Genes assigned to this bin (2):
- csav3_ung237520
- csav3_4g014930

MapMan bin: Vesicle trafficking > multi-pathway trafficking regulation > clathrin coated vesicle (CCV) machinery > AP-4 vacuole cargo adaptor complex > large subunit epsilon (AP4E)
Identifier: 22.5.1.5.1
Parent bin: Vesicle trafficking > multi-pathway trafficking regulation > clathrin coated vesicle (CCV) machinery > AP-4 vacuole cargo adaptor complex
